ABA biosynthesis and mediated signaling

Organism: Marchantia polymorpha
Source: Plant Reactome R-MPO-3899368

Inferred computationally, by protein orthology, from the curated rice pathway; names of forms and residue numbers follow that pathway's proteins.

Parent pathway: Hormone signaling, transport, and metabolism
Sub-pathways:
- Abscisic acid biosynthesis
- Abscisic acid (ABA) mediated signaling

Genes (sub-pathways included) (6): Mp1g24460, Mp2g07800, Mp4g11110, Mp8g06370, MpUg00130, MpVg00730